L-threonine biosynthesis in Allosphingosinicella ginsenosidimutans

Class: Amino-acid biosynthesis. Proteins placed by automatic annotation (unreviewed entries).

Sub-pathway: L-threonine from L-aspartate
Step 1 of 5: aspartate kinase (EC 2.7.2.4). Genes: FRZ32_04855 (A0A5C6TSS5)
  L-aspartate + ATP = 4-phospho-L-aspartate + ADP [RHEA:23776]
Step 2 of 5: aspartate-semialdehyde dehydrogenase (EC 1.2.1.11). Genes: asd (FRZ32_00105, A0A5C6TR58)
  L-aspartate 4-semialdehyde + phosphate + NADP(+) = 4-phospho-L-aspartate + NADPH + H(+) [RHEA:24284]
Step 4 of 5: homoserine kinase (EC 2.7.1.39). Genes: thrB (FRZ32_11055, A0A5C6TWN7)
  L-homoserine + ATP = O-phospho-L-homoserine + ADP + H(+) [RHEA:13985]
Step 5 of 5: threonine synthase (EC 4.2.3.1). Genes: FRZ32_01010 (A0A5C6TRN5)
  O-phospho-L-homoserine + H2O = L-threonine + phosphate [RHEA:10840]

Not placed at a step:
Other members. Genes: FRZ32_11050 (A0A5C6TUY0), FRZ32_14665 (A0A5C6TYS4)
